Organism: Tsuneonella suprasediminis. Proteins placed by automatic annotation (unreviewed entries).

Sub-pathway: chorismate from D-erythrose 4-phosphate and phosphoenolpyruvate
Step 2 of 7: 3-dehydroquinate synthase (EC 4.2.3.4). Genes: aroB (D6858_12585, A0A419QZE4)
  7-phospho-2-dehydro-3-deoxy-D-arabino-heptonate = 3-dehydroquinate + phosphate [RHEA:21968]
Step 3 of 7: 3-dehydroquinate dehydratase (EC 4.2.1.10). Genes: aroQ (D6858_00340, A0A419R5V3)
  3-dehydroquinate = 3-dehydroshikimate + H2O [RHEA:21096]
Step 4 of 7: shikimate dehydrogenase (NADP(+)) (EC 1.1.1.25). Genes: aroE (D6858_14350, A0A419QY54)
  shikimate + NADP(+) = 3-dehydroshikimate + NADPH + H(+) [RHEA:17737]
Step 5 of 7: shikimate kinase (EC 2.7.1.71). Genes: aroK (D6858_12580, A0A419QZG8)
  shikimate + ATP = 3-phosphoshikimate + ADP + H(+) [RHEA:13121]
Step 6 of 7: 3-phosphoshikimate 1-carboxyvinyltransferase (EC 2.5.1.19). Genes: aroA (D6858_10535, A0A419R011)
  3-phosphoshikimate + phosphoenolpyruvate = 5-O-(1-carboxyvinyl)-3-phosphoshikimate + phosphate [RHEA:21256]
Step 7 of 7: chorismate synthase (EC 4.2.3.5). Genes: aroC (D6858_08665, A0A419R202)
  5-O-(1-carboxyvinyl)-3-phosphoshikimate = chorismate + phosphate [RHEA:21020]

Pathway: chorismate biosynthesis (metabolic intermediate biosynthesis) in Tsuneonella suprasediminis.
